Organism: Caballeronia ptereochthonis. Proteins placed by automatic annotation (unreviewed entries).

Member: phosphogluconate dehydratase (EC 4.2.1.12). Genes: edd (AWB83_05639, A0A158DMQ6)
  6-phospho-D-gluconate = 2-dehydro-3-deoxy-6-phospho-D-gluconate + H2O [RHEA:17277]

Pathway: Entner-Doudoroff pathway (carbohydrate metabolism) in Caballeronia ptereochthonis.
